Organism: Billgrantia montanilacus. Proteins placed by automatic annotation (unreviewed entries).

Sub-pathway: L-glutamate and succinate from L-arginine
Step 2 of 5: N-succinylarginine dihydrolase (EC 3.5.3.23). Genes: astB (DU505_18155, A0A368TSU7)
  N(2)-succinyl-L-arginine + 2 H2O + 2 H(+) = N(2)-succinyl-L-ornithine + 2 NH4(+) + CO2 [RHEA:19533]
Step 4 of 5: succinylglutamate-semialdehyde dehydrogenase (EC 1.2.1.71). Genes: astD (DU505_18150, A0A368TRF2)
  N-succinyl-L-glutamate 5-semialdehyde + NAD(+) + H2O = N-succinyl-L-glutamate + NADH + 2 H(+) [RHEA:10812]
Step 5 of 5: succinylglutamate desuccinylase (EC 3.5.1.96). Genes: astE (DU505_00130, A0A368U4M8)
  N-succinyl-L-glutamate + H2O = L-glutamate + succinate [RHEA:15169]

Pathway: L-arginine degradation via AST pathway (amino-acid degradation) in Billgrantia montanilacus.
